Menaquinone biosynthesis in Nitrospina watsonii 347

Genome GCF_946900835.1 (Other_Bacteria); 4 of 12 orthologous groups present.

- MenH, 2-succinyl-6-hydroxy-2,4-cyclohexadiene-1-carboxylate synthase (COG0596; EC 4.2.99.20): QML71_RS07360 (WP_282011274.1, 253 aa), QML71_RS07675 (WP_282011336.1, 296 aa)
- MenE/FadK, O-succinylbenzoic acid-CoA ligase (COG0318; EC 6.2.1.26): QML71_RS05255 (WP_282010860.1, 552 aa), QML71_RS07710 (WP_282011343.1, 1145 aa)
- MqnA, Chorismate dehydratase (COG1427; EC 4.2.1.151): QML71_RS13330 (WP_282012418.1, 269 aa)
- MtnN, Futalosine hydrolase (COG0775; EC 3.2.2.26): QML71_RS04310 (WP_282010675.1, 283 aa)
Not found in this genome: MenF (COG1169), MenD (COG1165), MenC (COG1441), MenB (COG0447), FadM (COG0824), MenA (COG1575), Add (COG1816), MqnD (COG2107)
